FoF1-type ATP synthase in Microvenator marinus V1718

Genome GCF_007993755.1 (Myxococcota); 9 of 12 orthologous groups present.

- AtpA, FoF1-type ATP synthase, alpha subunit (COG0056; EC 7.1.2.2): FRD01_RS08825 (WP_146959024.1, 518 aa)
  ATP + H2O + 4 H(+)(in) = ADP + phosphate + 5 H(+)(out)
- AtpD, FoF1-type ATP synthase, beta subunit (COG0055; EC 7.1.2.2): FRD01_RS08810 (WP_249756124.1, 534 aa)
  ATP + H2O + 4 H(+)(in) = ADP + phosphate + 5 H(+)(out)
- AtpG, FoF1-type ATP synthase, gamma subunit (COG0224; EC 7.1.2.2): FRD01_RS08820 (WP_146959023.1, 293 aa)
  ATP + H2O + 4 H(+)(in) = ADP + phosphate + 5 H(+)(out)
- AtpH, FoF1-type ATP synthase, delta subunit (COG0712; EC 7.1.2.2): FRD01_RS08830 (WP_146959025.1, 180 aa)
  ATP + H2O + 4 H(+)(in) = ADP + phosphate + 5 H(+)(out)
- AtpC, FoF1-type ATP synthase, epsilon subunit (COG0355; EC 7.1.2.2): FRD01_RS08805 (WP_146959022.1, 151 aa)
  ATP + H2O + 4 H(+)(in) = ADP + phosphate + 5 H(+)(out)
- AtpB, FoF1-type ATP synthase, membrane subunit a (COG0356; EC 7.1.2.2): FRD01_RS19300 (WP_146962573.1, 260 aa)
  ATP + H2O + 4 H(+)(in) = ADP + phosphate + 5 H(+)(out)
- AtpF, FoF1-type ATP synthase, membrane subunit b or b' (COG0711; EC 7.1.2.2): FRD01_RS08835 (WP_146959026.1, 330 aa)
  ATP + H2O + 4 H(+)(in) = ADP + phosphate + 5 H(+)(out)
- AtpE, FoF1-type ATP synthase, membrane subunit c/Archaeal/vacuolar-type H+-ATPase, subunit K (COG0636; EC 7.1.2.2): FRD01_RS19295 (WP_146962572.1, 115 aa)
  ATP + H2O + 4 H(+)(in) = ADP + phosphate + 5 H(+)(out)
- AtpZ, FoF1-type ATP synthase AtpZ/Atp1/AtpQ subunit, putative Ca2+/Mg2+ transporter (COG5336; EC 7.1.2.2): FRD01_RS19310 (WP_146962575.1, 72 aa)
  ATP + H2O + 4 H(+)(in) = ADP + phosphate + 5 H(+)(out)
Not found in this genome: AtpI (COG3312), Atp1 (COG5756), AtpR (COG5757)
